L-arginine biosynthesis in Micromonospora inyonensis

Class: Amino-acid biosynthesis. Proteins placed by automatic annotation (unreviewed entries).

Sub-pathway: N(2)-acetyl-L-ornithine from L-glutamate
Step 1 of 4: amino-acid N-acetyltransferase (EC 2.3.1.1); glutamate N-acetyltransferase (EC 2.3.1.35). Genes: argJ (GA0074694_5423, A0A1C6SJC7)
  L-glutamate + acetyl-CoA = N-acetyl-L-glutamate + CoA + H(+) [RHEA:24292]
  N(2)-acetyl-L-ornithine + L-glutamate = N-acetyl-L-glutamate + L-ornithine [RHEA:15349]
Step 2 of 4: acetylglutamate kinase (EC 2.7.2.8). Genes: argB (GA0074694_5422, A0A1C6SIW9)
  N-acetyl-L-glutamate + ATP = N-acetyl-L-glutamyl 5-phosphate + ADP [RHEA:14629]
Step 3 of 4: N-acetyl-gamma-glutamyl-phosphate reductase (EC 1.2.1.38). Genes: argC (GA0074694_5424, A0A1C6SJ63)
  N-acetyl-L-glutamate 5-semialdehyde + phosphate + NADP(+) = N-acetyl-L-glutamyl 5-phosphate + NADPH + H(+) [RHEA:21588]
Step 4 of 4: acetylornithine transaminase (EC 2.6.1.11). Genes: argD (GA0074694_5421, A0A1C6SIX6)
  N(2)-acetyl-L-ornithine + 2-oxoglutarate = N-acetyl-L-glutamate 5-semialdehyde + L-glutamate [RHEA:18049]

Sub-pathway: carbamoyl phosphate from bicarbonate
Step 1 of 1: carbamoyl-phosphate synthase (glutamine-hydrolyzing) (EC 6.3.5.5). Genes: carA (GA0074694_5465, A0A1C6SJU6)
  hydrogencarbonate + L-glutamine + 2 ATP + H2O = carbamoyl phosphate + L-glutamate + 2 ADP + phosphate + 2 H(+) [RHEA:18633]
  L-glutamine + H2O = L-glutamate + NH4(+) [RHEA:15889]
Step 1 of 1: carbamoyl-phosphate synthase (glutamine-hydrolyzing) (EC 6.3.5.5); carbamoyl-phosphate synthase (ammonia) (EC 6.3.4.16). Genes: carB (GA0074694_5464, A0A1C6SK78)
  hydrogencarbonate + L-glutamine + 2 ATP + H2O = carbamoyl phosphate + L-glutamate + 2 ADP + phosphate + 2 H(+) [RHEA:18633]
  hydrogencarbonate + NH4(+) + 2 ATP = carbamoyl phosphate + 2 ADP + phosphate + 2 H(+) [RHEA:18029]

Sub-pathway: L-arginine from L-ornithine and carbamoyl phosphate
Step 2 of 3: argininosuccinate synthase (EC 6.3.4.5). Genes: argG (GA0074694_5418, A0A1C6SJR2)
  L-citrulline + L-aspartate + ATP = 2-(N(omega)-L-arginino)succinate + AMP + diphosphate + H(+) [RHEA:10932]
Step 3 of 3: argininosuccinate lyase (EC 4.3.2.1). Genes: argH (GA0074694_5417, A0A1C6SJE5)
  2-(N(omega)-L-arginino)succinate = fumarate + L-arginine [RHEA:24020]

Not placed at a step:
Other members. Genes: GA0074694_4468 (A0A1C6S9W7), argR (GA0074694_5419, A0A1C6SIW2)
